# Lipopolysaccharide biosynthesis - Gimesia alba
KEGG pathway gaz00540
Organism: Gimesia alba (Prokaryotes > Bacteria > Planctomycetota > Gimesia)
Genes are placed on KEGG's reference pathway by orthology. The organism may not use every step.
Only part of this genome's gene assignments is listed here.
Class: Metabolism > Glycan biosynthesis and metabolism

[KDO2-lipid A biosynthesis, Raetz pathway, LpxL-LpxM type (module M00060, partly present)]
1) UDP-N-acetyl-alpha-D-glucosamine => UDP-3-O-(3-hydroxytetradecanoyl)-N-acetylglucosamine. (3R)-3-Hydroxytetradecanoyl-[acyl-carrier protein] + UDP-N-acetyl-alpha-D-glucosamine <=> Acyl-carrier protein + UDP-3-O-(3-hydroxytetradecanoyl)-N-acetylglucosamine (R04567, EC 2.3.1.129). Catalysed by UDP-N-acetylglucosamine acyltransferase: lpxA (Pan241w_06840).
2) UDP-3-O-(3-hydroxytetradecanoyl)-N-acetylglucosamine => UDP-3-O-(3-hydroxytetradecanoyl)-D-glucosamine. UDP-3-O-(3-hydroxytetradecanoyl)-N-acetylglucosamine + H2O <=> UDP-3-O-(3-hydroxytetradecanoyl)-D-glucosamine + Acetate (R04587, EC 3.5.1.108). Catalysed by UDP-3-O-[3-hydroxymyristoyl] N-acetylglucosamine deacetylase: lpxC (Pan241w_06830).
3) UDP-3-O-(3-hydroxytetradecanoyl)-D-glucosamine => UDP-2,3-bis(3-hydroxytetradecanoyl)glucosamine. UDP-3-O-(3-hydroxytetradecanoyl)-D-glucosamine + (3R)-3-Hydroxytetradecanoyl-[acyl-carrier protein] <=> UDP-2,3-bis(3-hydroxytetradecanoyl)glucosamine + Acyl-carrier protein (R04550, EC 2.3.1.191). Catalysed by UDP-3-O-[3-hydroxymyristoyl] glucosamine N-acyltransferase: lpxD (Pan241w_12590).
4) UDP-2,3-bis(3-hydroxytetradecanoyl)glucosamine => Lipid X. Reaction R04549.
5) UDP-2,3-bis(3-hydroxytetradecanoyl)glucosamine + Lipid X => Lipid A disaccharide. Reaction R04606.
6) Lipid A disaccharide => 2,3,2'3'-Tetrakis(3-hydroxytetradecanoyl)-D-glucosaminyl-1,6-beta-D-glucosamine 1,4'-bisphosphate. ATP + Lipid A disaccharide <=> ADP + 2,3,2'3'-Tetrakis(3-hydroxytetradecanoyl)-D-glucosaminyl-1,6-beta-D-glucosamine 1,4'-bisphosphate (R04657, EC 2.7.1.130). Catalysed by tetraacyldisaccharide 4'-kinase: lpxK (Pan241w_05450).
7) 2,3,2'3'-Tetrakis(3-hydroxytetradecanoyl)-D-glucosaminyl-1,6-beta-D-glucosamine 1,4'-bisphosphate => 3-Deoxy-D-manno-octulosonyl-lipid IV(A). 2,3,2'3'-Tetrakis(3-hydroxytetradecanoyl)-D-glucosaminyl-1,6-beta-D-glucosamine 1,4'-bisphosphate + CMP-3-deoxy-D-manno-octulosonate <=> 3-Deoxy-D-manno-octulosonyl-lipid IV(A) + CMP (R04658, EC 2.4.99.12). Catalysed by 3-deoxy-D-manno-octulosonic-acid transferase: waaA (Pan241w_21160).
8) 3-Deoxy-D-manno-octulosonyl-lipid IV(A) => KDO2-lipid IVA. 3-Deoxy-D-manno-octulosonyl-lipid IV(A) + CMP-3-deoxy-D-manno-octulosonate <=> KDO2-lipid IVA + CMP (R05074, EC 2.4.99.13). Catalysed by 3-deoxy-D-manno-octulosonic-acid transferase: waaA.
9) KDO2-lipid IVA => Lauroyl-KDO2-lipid IV(A). Dodecanoyl-[acyl-carrier protein] + KDO2-lipid IVA <=> Lauroyl-KDO2-lipid IV(A) + Acyl-carrier protein (R05146, EC 2.3.1.241). Catalysed by Kdo2-lipid IVA lauroyltransferase/acyltransferase: htrB (Pan241w_10360).
10) Lauroyl-KDO2-lipid IV(A) => KDO2-lipid A. Reaction R05075.

[Further reactions]
Octadecanoyl-[acyl-carrier protein] + H. pylori KDO2-lipid IVA <=> Stearoyl-KDO2-lipid IVA + Acyl-carrier protein (R12193, EC 2.3.1.-). Catalysed by Kdo2-lipid IVA lauroyltransferase/acyltransferase: htrB.
3-Deoxy-D-manno-octulosonyl-lipid IV(A) + CMP-3-deoxy-D-manno-octulosonate <=> Di[3-deoxy-D-manno-octulosonyl]-lipid IV(A) + CMP (R06285, EC 2.4.99.13). Catalysed by 3-deoxy-D-manno-octulosonic-acid transferase: waaA.

[Other genes on the map]
rfaF (Pan241w_07160): lipopolysaccharide heptosyltransferase II [K02843; EC 2.4.99.24]
